Lipid IV(A) biosynthesis in Clostridium sulfidigenes

Class: Glycolipid biosynthesis. Proteins placed by automatic annotation (unreviewed entries).

Sub-pathway: lipid IV(A) from (3R)-3-hydroxytetradecanoyl-[acyl-carrier-protein] and UDP-N-acetyl-alpha-D-glucosamine
Step 2 of 6: UDP-3-O-acyl-N-acetylglucosamine deacetylase (EC 3.5.1.108). Genes: IO99_13585 (A0A084J9Q4)
  a UDP-3-O-[(3R)-3-hydroxyacyl]-N-acetyl-alpha-D-glucosamine + H2O = a UDP-3-O-[(3R)-3-hydroxyacyl]-alpha-D-glucosamine + acetate [RHEA:67816]
